A KEGG organism pathway
Organism: Gimesia algae (Prokaryotes > Bacteria > Planctomycetota > Gimesia)
Genes are placed on KEGG's reference pathway by orthology. The organism may not use every step.
Only part of this genome's gene assignments is listed here.

Reaction sequence 1 (genes listed for only part of it)
Step 1: CO2 + D-Ribulose 1,5-bisphosphate => 3-Phospho-D-glycerate. Reaction R00024.
Step 2: 3-Phospho-D-glycerate => 3-Phospho-D-glyceroyl phosphate. ATP + 3-Phospho-D-glycerate <=> ADP + 3-Phospho-D-glyceroyl phosphate (R01512, EC 2.7.2.3). Catalysed by phosphoglycerate kinase: pgk (Pan161_29830).
Step 3: 3-Phospho-D-glyceroyl phosphate => D-Glyceraldehyde 3-phosphate. D-Glyceraldehyde 3-phosphate + Orthophosphate + NAD+ <=> 3-Phospho-D-glyceroyl phosphate + NADH + H+ (R01061, EC 1.2.1.12). Catalysed by glyceraldehyde 3-phosphate dehydrogenase (phosphorylating): gapA (Pan161_09540).
Step 4: D-Glyceraldehyde 3-phosphate => Glycerone phosphate. Reaction R01015.
Step 5: D-Glyceraldehyde 3-phosphate + Glycerone phosphate => D-Fructose 1,6-bisphosphate. D-Fructose 1,6-bisphosphate <=> Glycerone phosphate + D-Glyceraldehyde 3-phosphate (R01068, EC 4.1.2.13). Catalysed by fructose-bisphosphate aldolase, class II: fba (Pan161_24880).
Step 6: D-Fructose 1,6-bisphosphate => D-Fructose 6-phosphate. Reaction R00762.
Step 7: D-Fructose 6-phosphate + D-Glyceraldehyde 3-phosphate <=> D-Erythrose 4-phosphate + D-Xylulose 5-phosphate (R01067, EC 2.2.1.1). Catalysed by transketolase: tkt_1 (Pan161_03800), tkt_2 (Pan161_04050), tkt_3 (Pan161_53510), dxs_2 (Pan161_54680), tktA (Pan161_54690).
Step 8: D-Erythrose 4-phosphate + Glycerone phosphate => Sedoheptulose 1,7-bisphosphate. Sedoheptulose 1,7-bisphosphate <=> Glycerone phosphate + D-Erythrose 4-phosphate (R01829, EC 4.1.2.13). Catalysed by fructose-bisphosphate aldolase, class II: fba.
Step 9: From the product of step 7: D-Erythrose 4-phosphate + D-Fructose 6-phosphate => Sedoheptulose 7-phosphate + D-Glyceraldehyde 3-phosphate. Sedoheptulose 7-phosphate + D-Glyceraldehyde 3-phosphate <=> D-Erythrose 4-phosphate + D-Fructose 6-phosphate (R08575, EC 2.2.1.2). Catalysed by transaldolase: tal_1 (Pan161_03780), tal_2 (Pan161_04030), tal_3 (Pan161_53670).
Step 10: From the product of step 8: Sedoheptulose 1,7-bisphosphate => Sedoheptulose 7-phosphate. Reaction R01845.
Step 11: Sedoheptulose 7-phosphate + D-Glyceraldehyde 3-phosphate <=> D-Ribose 5-phosphate + D-Xylulose 5-phosphate (R01641, EC 2.2.1.1). Catalysed by transketolase: tkt_1, tkt_2, tkt_3, dxs_2, tktA.
Step 12: D-Ribose 5-phosphate <=> D-Ribulose 5-phosphate (R01056, EC 5.3.1.6). Catalysed by ribose 5-phosphate isomerase B: ywlF_3 (Pan161_23050), rpiB (Pan161_27330).
Step 13: From the product of step 11: D-Xylulose 5-phosphate => D-Ribulose 5-phosphate. D-Ribulose 5-phosphate <=> D-Xylulose 5-phosphate (R01529, EC 5.1.3.1). Catalysed by ribulose-phosphate 3-epimerase: rpe (Pan161_09550).
Step 14: D-Ribulose 5-phosphate => D-Ribulose 1,5-bisphosphate. Reaction R01523.

Further reactions
* Oxaloacetate => (S)-Malate. (S)-Malate + NAD+ <=> Oxaloacetate + NADH + H+ (R00342, EC 1.1.1.37). Catalysed by malate dehydrogenase: mdh_2 (Pan161_37180).
* Pyruvate => Phosphoenolpyruvate. ATP + Pyruvate + Orthophosphate <=> AMP + Phosphoenolpyruvate + Diphosphate (R00206, EC 2.7.9.1). Catalysed by pyruvate, orthophosphate dikinase: ppdK (Pan161_23520).
* Oxaloacetate => Phosphoenolpyruvate. ATP + Oxaloacetate <=> ADP + Phosphoenolpyruvate + CO2 (R00341, EC 4.1.1.49). Catalysed by phosphoenolpyruvate carboxykinase (ATP): pckA (Pan161_14140).

The pathway described above: Carbon fixation in photosynthetic organisms - Gimesia algae
KEGG pathway gax00710
Class: Metabolism > Energy metabolism
